Cytoskeleton organisation > microtubular network > microtubule Tubulin heterodimer formation > Augmin gamma-Tubulin Ring Complex recruiting complex > component AUG3
Brassica napus, MapMan bin assignment (PLAZA 5.0)

Identifier: 20.1.2.2.3
Parent bin: Cytoskeleton organisation > microtubular network > microtubule Tubulin heterodimer formation > Augmin gamma-Tubulin Ring Complex recruiting complex

Genes assigned to this bin (2):
- A06p39130
- C07p39210
